Organism: Kyrpidia spormannii. Proteins placed by automatic annotation (unreviewed entries).

Sub-pathway: D-glyceraldehyde 3-phosphate and beta-D-fructose 6-phosphate from D-ribose 5-phosphate and D-xylulose 5-phosphate (non-oxidative stage)
Step 2 of 3: transaldolase (EC 2.2.1.2). Genes: fsa (CVV65_16180, A0A2K8NAY1)
  D-sedoheptulose 7-phosphate + D-glyceraldehyde 3-phosphate = D-erythrose 4-phosphate + beta-D-fructose 6-phosphate [RHEA:17053]

Pathway: pentose phosphate pathway (carbohydrate degradation) in Kyrpidia spormannii.
